A KEGG organism pathway
Organism: Thalassospira sp. GO-4 (Prokaryotes > Bacteria > Alphaproteobacteria > Thalassospira)
The steps and any description are KEGG's general ones. This genome's genes are matched to them by orthology.

## Reaction sequence 1
1) Cob(II)yrinate a,c diamide => Adenosyl cobyrinate a,c diamide. 2 ATP + 2 Cob(II)yrinate a,c diamide + [Reduced NADPH---hemoprotein reductase] <=> 2 Triphosphate + 2 Adenosyl cobyrinate a,c diamide + [Oxidized NADPH---hemoprotein reductase] (R12184, EC 2.5.1.17). Catalysed by cob(I)alamin adenosyltransferase: M9H61_16700; cob(I)alamin adenosyltransferase: cobO (M9H61_13455).
2) Adenosyl cobyrinate a,c diamide => Adenosyl cobyrinate hexaamide. Adenosyl cobyrinate a,c diamide + 4 L-Glutamine + 4 ATP + 4 H2O <=> Adenosyl cobyrinate hexaamide + 4 L-Glutamate + 4 Orthophosphate + 4 ADP (R05225, EC 6.3.5.10). Catalysed by adenosylcobyric acid synthase: M9H61_13450.
3) Adenosyl cobyrinate hexaamide => Adenosyl cobinamide. ATP + Adenosyl cobyrinate hexaamide + (R)-1-Aminopropan-2-ol <=> ADP + Orthophosphate + Adenosyl cobinamide (R07302, EC 6.3.1.10). Catalysed by cobalamin biosynthesis protein CobC: cobD (M9H61_00300); adenosylcobinamide-phosphate synthase: cbiB (M9H61_13525).
4) Adenosyl cobinamide => Adenosyl cobinamide phosphate. Adenosyl cobinamide + ATP <=> Adenosyl cobinamide phosphate + ADP (R05221, EC 2.7.1.156). Catalysed by adenosylcobinamide kinase / adenosylcobinamide-phosphate guanylyltransferase: cobU (M9H61_13480). Alternatively: Adenosyl cobinamide + GTP <=> Adenosyl cobinamide phosphate + GDP (R06558, EC 2.7.1.156). Catalysed by adenosylcobinamide kinase / adenosylcobinamide-phosphate guanylyltransferase: cobU.
- Alternative to steps 3-4: Adenosyl cobyrinate hexaamide => Adenosyl cobinamide phosphate. Adenosyl cobyrinate hexaamide + D-1-Aminopropan-2-ol O-phosphate + ATP <=> Adenosyl cobinamide phosphate + ADP + Orthophosphate (R06529, EC 6.3.1.10). Catalysed by cobalamin biosynthesis protein CobC: cobD; adenosylcobinamide-phosphate synthase: cbiB.
5) Adenosyl cobinamide phosphate => Adenosine-GDP-cobinamide. Adenosyl cobinamide phosphate + GTP <=> Adenosine-GDP-cobinamide + Diphosphate (R05222, EC 2.7.7.62). Catalysed by adenosylcobinamide kinase / adenosylcobinamide-phosphate guanylyltransferase: cobU.
6) New starting compound: Dimethylbenzimidazole => N1-(5-Phospho-alpha-D-ribosyl)-5,6-dimethylbenzimidazole. Nicotinate D-ribonucleotide + Dimethylbenzimidazole <=> Nicotinate + N1-(5-Phospho-alpha-D-ribosyl)-5,6-dimethylbenzimidazole + H+ (R04148, EC 2.4.2.21). Catalysed by nicotinate-nucleotide--dimethylbenzimidazole phosphoribosyltransferase: cobT (M9H61_13500).
7) N1-(5-Phospho-alpha-D-ribosyl)-5,6-dimethylbenzimidazole => alpha-Ribazole. N1-(5-Phospho-alpha-D-ribosyl)-5,6-dimethylbenzimidazole + H2O <=> alpha-Ribazole + Orthophosphate (R04594, EC 3.1.3.73). Catalysed by alpha-ribazole phosphatase: M9H61_13490.
8) Adenosine-GDP-cobinamide + alpha-Ribazole => Cobamide coenzyme. Cobamide coenzyme + GMP <=> Adenosine-GDP-cobinamide + alpha-Ribazole (R05223, EC 2.7.8.26). Catalysed by adenosylcobinamide-GDP ribazoletransferase: cobS (M9H61_13495).

## Reaction sequence 2
1) Uroporphyrinogen III => Precorrin 2. 2 S-Adenosyl-L-methionine + Uroporphyrinogen III <=> 2 S-Adenosyl-L-homocysteine + Precorrin 2 (R03194, EC 2.1.1.107). Catalysed by uroporphyrin-III C-methyltransferase / precorrin-2 dehydrogenase / sirohydrochlorin ferrochelatase: M9H61_10495; uroporphyrin-III C-methyltransferase: cobA (M9H61_13400).
2) Precorrin 2 => Sirohydrochlorin. Precorrin 2 + NAD+ <=> Sirohydrochlorin + NADH + H+ (R03947, EC 1.3.1.76). Catalysed by uroporphyrin-III C-methyltransferase / precorrin-2 dehydrogenase / sirohydrochlorin ferrochelatase: M9H61_10495; precorrin-2 dehydrogenase: M9H61_09480.
3) Sirohydrochlorin => Cobalt-sirohydrochlorin. Sirohydrochlorin + Cobalt ion <=> Cobalt-sirohydrochlorin + 2 H+ (R05807, EC 4.99.1.3). Catalysed by sirohydrochlorin cobaltochelatase: M9H61_13530.
4) Cobalt-sirohydrochlorin => Cobalt-factor III. Cobalt-sirohydrochlorin + S-Adenosyl-L-methionine <=> Cobalt-factor III + S-Adenosyl-L-homocysteine (R05808, EC 2.1.1.151). Catalysed by precorrin-2/cobalt-factor-2 C20-methyltransferase: cobI (M9H61_13545).
5) Cobalt-factor III => Cobalt-precorrin 4. S-Adenosyl-L-methionine + Cobalt-factor III + Reduced acceptor <=> S-Adenosyl-L-homocysteine + Cobalt-precorrin 4 + Acceptor (R11580, EC 2.1.1.272). Catalysed by cobalt-precorrin 5A hydrolase / cobalt-factor III methyltransferase / precorrin-3B C17-methyltransferase: cobJ (M9H61_13550).
6) Cobalt-precorrin 4 => Cobalt-precorrin 5A. Cobalt-precorrin 4 + S-Adenosyl-L-methionine <=> Cobalt-precorrin 5A + S-Adenosyl-L-homocysteine (R05810, EC 2.1.1.271). Catalysed by precorrin-4/cobalt-precorrin-4 C11-methyltransferase: cobM (M9H61_13555).
7) Cobalt-precorrin 5A => Cobalt-precorrin 5B. Cobalt-precorrin 5A + H2O <=> Cobalt-precorrin 5B + Acetaldehyde (R07772, EC 3.7.1.12). Catalysed by cobalt-precorrin 5A hydrolase / cobalt-factor III methyltransferase / precorrin-3B C17-methyltransferase: cobJ.
8) Cobalt-precorrin 5B => Cobalt-precorrin 6. Cobalt-precorrin 5B + S-Adenosyl-L-methionine <=> Cobalt-precorrin 6 + S-Adenosyl-L-homocysteine (R07773, EC 2.1.1.195). Catalysed by cobalt-precorrin-5B (C1)-methyltransferase: M9H61_13405.
9) Cobalt-precorrin 6 => Cobalt-dihydro-precorrin 6. Cobalt-precorrin 6 + NADH + H+ <=> Cobalt-dihydro-precorrin 6 + NAD+ (R05812, EC 1.3.1.106). Catalysed by precorrin-6A/cobalt-precorrin-6A reductase: M9H61_13410.
10) Cobalt-dihydro-precorrin 6 => Cobalt-precorrin 7. Cobalt-dihydro-precorrin 6 + S-Adenosyl-L-methionine <=> Cobalt-precorrin 7 + S-Adenosyl-L-homocysteine + CO2 (R07774, EC 2.1.1.196). Catalysed by precorrin-6B C5,15-methyltransferase / cobalt-precorrin-6B C5,C15-methyltransferase: cbiE (M9H61_13540).
11) Cobalt-precorrin 7 => Cobalt-precorrin 8. Cobalt-precorrin 7 + S-Adenosyl-L-methionine <=> Cobalt-precorrin 8 + S-Adenosyl-L-homocysteine (R07775, EC 2.1.1.289). Catalysed by precorrin-6B C5,15-methyltransferase / cobalt-precorrin-6B C5,C15-methyltransferase: cbiE.
12) Cobalt-precorrin 8 <=> Cobyrinate (R05814, EC 5.4.99.60). Catalysed by precorrin-8X/cobalt-precorrin-8 methylmutase: M9H61_13535.
13) Cobyrinate => Cob(II)yrinate a,c diamide. Cobyrinate + 2 L-Glutamine + 2 ATP + 2 H2O <=> Cob(II)yrinate a,c diamide + 2 L-Glutamate + 2 ADP + 2 Orthophosphate (R05815, EC 6.3.5.11). Catalysed by cobyrinic acid a,c-diamide synthase: M9H61_13385.

## Reaction sequence 3 (genes listed for only part of it)
1) L-Glutamate => L-Glutamyl-tRNA(Glu). tRNA(Glu) + L-Glutamate + ATP <=> L-Glutamyl-tRNA(Glu) + Diphosphate + AMP (R05578, EC 6.1.1.17). Catalysed by glutamyl-tRNA synthetase: gltX (M9H61_04810), gltX (M9H61_09385).
2) L-Glutamyl-tRNA(Glu) => (S)-4-Amino-5-oxopentanoate. L-Glutamyl-tRNA(Glu) + NADPH + H+ <=> (S)-4-Amino-5-oxopentanoate + tRNA(Glu) + NADP+ (R04109, EC 1.2.1.70). Catalysed by glutamyl-tRNA reductase: hemA (M9H61_20025).
3) (S)-4-Amino-5-oxopentanoate => 5-Aminolevulinate. Reaction R02272. No gene is listed for this step.
4) 5-Aminolevulinate => Porphobilinogen. 2 5-Aminolevulinate <=> Porphobilinogen + 2 H2O (R00036, EC 4.2.1.24). Catalysed by porphobilinogen synthase: hemB (M9H61_04500).
5) Porphobilinogen => Hydroxymethylbilane. 4 Porphobilinogen + H2O <=> Hydroxymethylbilane + 4 Ammonia (R00084, EC 2.5.1.61). Catalysed by hydroxymethylbilane synthase: hemC (M9H61_15150).
6) Hydroxymethylbilane => Uroporphyrinogen III. Hydroxymethylbilane <=> Uroporphyrinogen III + H2O (R03165, EC 4.2.1.75). Catalysed by uroporphyrinogen-III synthase: M9H61_15145.
7) Uroporphyrinogen III => Coproporphyrinogen III. Uroporphyrinogen III <=> Coproporphyrinogen III + 4 CO2 (R03197, EC 4.1.1.37). Catalysed by uroporphyrinogen decarboxylase: hemE (M9H61_14170).
8) Coproporphyrinogen III => Protoporphyrinogen IX. Coproporphyrinogen III + Oxygen <=> Protoporphyrinogen IX + 2 CO2 + 2 H2O (R03220, EC 1.3.3.3). Catalysed by coproporphyrinogen III oxidase: hemF (M9H61_17795). Alternatively: Coproporphyrinogen III + 2 S-Adenosyl-L-methionine <=> Protoporphyrinogen IX + 2 CO2 + 2 L-Methionine + 2 5'-Deoxyadenosine (R06895, EC 1.3.98.3). Catalysed by oxygen-independent coproporphyrinogen III oxidase: hemN (M9H61_01575).
9) Protoporphyrinogen IX => Protoporphyrin. Protoporphyrinogen IX + 3 Acceptor <=> Protoporphyrin + 3 Reduced acceptor (R12605, EC 1.3.99.-). Catalysed by protoporphyrinogen IX oxidase: hemJ (M9H61_14160).
10) Protoporphyrin => Heme. Protoporphyrin + Fe2+ <=> Heme + 2 H+ (R00310, EC 4.98.1.1). Catalysed by protoporphyrin/coproporphyrin ferrochelatase: hemH (M9H61_14165).

## Reaction sequence 4 (genes listed for only part of it)
1) Uroporphyrinogen III => Precorrin 2. Reaction R03194 (M9H61_10495, cobA), as in step 1 of reaction sequence 2.
2) Precorrin 2 => Precorrin 3A. S-Adenosyl-L-methionine + Precorrin 2 <=> S-Adenosyl-L-homocysteine + Precorrin 3A + H+ (R03948, EC 2.1.1.130). Catalysed by precorrin-2/cobalt-factor-2 C20-methyltransferase: cobI.
3) Precorrin 3A => Precorrin 3B. Reaction R05217. No gene is listed for this step.
4) Precorrin 3B => Precorrin 4. S-Adenosyl-L-methionine + Precorrin 3B <=> S-Adenosyl-L-homocysteine + Precorrin 4 (R05180, EC 2.1.1.131). Catalysed by cobalt-precorrin 5A hydrolase / cobalt-factor III methyltransferase / precorrin-3B C17-methyltransferase: cobJ.
5) Precorrin 4 => Precorrin 5. S-Adenosyl-L-methionine + Precorrin 4 <=> S-Adenosyl-L-homocysteine + Precorrin 5 (R05181, EC 2.1.1.133). Catalysed by precorrin-4/cobalt-precorrin-4 C11-methyltransferase: cobM.
6) Precorrin 5 => Precorrin 6X. Reaction R05219. No gene is listed for this step.
7) Precorrin 6X => Precorrin 6Y. Precorrin 6Y + NADP+ <=> Precorrin 6X + NADPH + H+ (R05150, EC 1.3.1.54). Catalysed by precorrin-6A/cobalt-precorrin-6A reductase: M9H61_13410.
8) Precorrin 6Y => Precorrin 8X. 2 S-Adenosyl-L-methionine + Precorrin 6Y <=> 2 S-Adenosyl-L-homocysteine + Precorrin 8X + CO2 (R05149, EC 2.1.1.132). Catalysed by precorrin-6B C5,15-methyltransferase / cobalt-precorrin-6B C5,C15-methyltransferase: cbiE.
9) Precorrin 8X <=> Hydrogenobyrinate (R05177, EC 5.4.99.61). Catalysed by precorrin-8X/cobalt-precorrin-8 methylmutase: M9H61_13535.
10) Hydrogenobyrinate => Hydrogenobyrinate a,c diamide. Hydrogenobyrinate + 2 L-Glutamine + 2 ATP + 2 H2O <=> Hydrogenobyrinate a,c diamide + 2 Orthophosphate + 2 L-Glutamate + 2 ADP (R05224, EC 6.3.5.9). Catalysed by cobyrinic acid a,c-diamide synthase: M9H61_13385.
11) Hydrogenobyrinate a,c diamide => Cob(II)yrinate a,c diamide. Hydrogenobyrinate a,c diamide + Cobalt ion + ATP + H2O <=> Cob(II)yrinate a,c diamide + Orthophosphate + ADP + H+ (R05227, EC 6.6.1.2). Catalysed by cobaltochelatase CobN: cobN (M9H61_13470); cobaltochelatase CobS: cobS (M9H61_10905); cobaltochelatase CobT: cobT (M9H61_10900).

## Further reactions
- Coproporphyrin III => Fe-coproporphyrin III. Fe-coproporphyrin III + 2 H+ <=> Coproporphyrin III + Fe2+ (R11329, EC 4.99.1.9). Catalysed by protoporphyrin/coproporphyrin ferrochelatase: hemH.
- Glycine => 5-Aminolevulinate. Succinyl-CoA + Glycine <=> 5-Aminolevulinate + CoA + CO2 (R00830, EC 2.3.1.37). Catalysed by 5-aminolevulinate synthase: hemA (M9H61_01475).
- Sirohydrochlorin => Siroheme. Siroheme + 2 H+ <=> Fe2+ + Sirohydrochlorin (R02864, EC 4.99.1.4). Catalysed by uroporphyrin-III C-methyltransferase / precorrin-2 dehydrogenase / sirohydrochlorin ferrochelatase: M9H61_10495.
- Cob(I)yrinate a,c diamide => Adenosyl cobyrinate a,c diamide. Cob(I)yrinate a,c diamide + ATP <=> Adenosyl cobyrinate a,c diamide + Triphosphate (R05220, EC 2.5.1.17). Catalysed by cob(I)alamin adenosyltransferase: M9H61_16700; cob(I)alamin adenosyltransferase: cobO.
- Uroporphyrinogen I => Coproporphyrinogen I. Uroporphyrinogen I <=> Coproporphyrinogen I + 4 CO2 (R04972, EC 4.1.1.37). Catalysed by uroporphyrinogen decarboxylase: hemE.
- Fe2+ => Fe3+. Oxygen + 4 Fe2+ + 4 H+ <=> 4 Fe3+ + 2 H2O (R00078, EC 1.16.3.1). Catalysed by bacterioferritin: bfr (M9H61_05110), bfr (M9H61_05115).
- Heme => Heme O. Heme + H2O + trans,trans-Farnesyl diphosphate <=> Heme O + Diphosphate (R07411, EC 2.5.1.141). Catalysed by heme o synthase: M9H61_16855.
- Heme O => Heme A. Heme O + H2O + 2 Acceptor <=> Heme A + 2 Reduced acceptor (R07412, EC 1.17.99.9). Catalysed by heme a synthase: M9H61_09485.
- Heme => Biliverdin-IX-delta + Fe2+. Heme + 3 Reduced acceptor + 3 Oxygen <=> Biliverdin-IX-delta + CO + Fe2+ + 3 Acceptor + 3 H2O (R11816, EC 1.14.99.58). Catalysed by heme oxygenase (biliverdin-IX-beta and delta-forming): M9H61_13720; heme oxygenase (biliverdin-IX-beta and delta-forming): M9H61_12545.
- Heme => Biliverdin-IX-beta + Fe2+. Heme + 3 Reduced acceptor + 3 Oxygen <=> Biliverdin-IX-beta + CO + Fe2+ + 3 Acceptor + 3 H2O (R11817, EC 1.14.99.58). Catalysed by heme oxygenase (biliverdin-IX-beta and delta-forming): M9H61_13720; heme oxygenase (biliverdin-IX-beta and delta-forming): M9H61_12545.
- Cob(I)alamin => Cobamide coenzyme. ATP + Cob(I)alamin <=> Triphosphate + Cobamide coenzyme (R01492, EC 2.5.1.17). Catalysed by cob(I)alamin adenosyltransferase: M9H61_16700; cob(I)alamin adenosyltransferase: cobO.
- Cobinamide => Adenosyl cobinamide. ATP + Cobinamide <=> Triphosphate + Adenosyl cobinamide (R07268, EC 2.5.1.17). Catalysed by cob(I)alamin adenosyltransferase: M9H61_16700; cob(I)alamin adenosyltransferase: cobO.

This pathway is Porphyrin metabolism - Thalassospira sp. GO-4.
KEGG pathway thgo00860
Class: Metabolism > Metabolism of cofactors and vitamins

## Modules complete in this genome
- Cobalamin biosynthesis, cobyrinate a,c-diamide => cobalamin (M00122)
